# acetylcholine signaling pathway via muscarinic acetylcholine receptor

Organism: Rattus rattus
Source: Rat Genome Database Pathway Ontology annotations
Evidence codes: ISO sequence orthology

Acetylcholine signaling via the metabotropic muscarinic receptors exerts important roles in the central and peripheral nervous system, the autonomic nervous system and also in non-neuronal cells. The five G protein-coupled receptors can be classified according to the G proteins they engage. Receptors M1, M3 and M5 predominantly couple to Galphaq whereas receptors M2 and M4 predominantly couple to Galphai-mediated pathways. The signaling effects can be either excitatory or inhibitory.

Genes annotated directly (9):
- Grk2 (G protein-coupled receptor kinase 2): ISO PMID:23759942
- Ache (acetylcholinesterase (Cartwright blood group)): ISO PMID:17786266
- Chat (choline O-acetyltransferase): ISO PMID:23677775
- Slc5a7 (solute carrier family 5 member 7): ISO PMID:23677775
- Grk5 (G protein-coupled receptor kinase 5): ISO PMID:19478075
- Rgs2 (regulator of G protein signaling 2): ISO PMID:22685433
- Rgs4 (regulator of G protein signaling 4): ISO PMID:22685433
- Rgs6 (regulator of G protein signaling 6): ISO PMID:22685433
- Slc18a3 (solute carrier family 18 member A3): ISO PMID:23677775

Further genes annotated to more specific terms (9):
- Chrm3 (cholinergic receptor muscarinic 3)
- Gna11 (G protein subunit alpha 11)
- Gnaq (G protein subunit alpha q)
- Chrm2 (cholinergic receptor muscarinic 2)
- Gnai1 (G protein subunit alpha i1)
- Chrm4 (cholinergic receptor muscarinic 4)
- Chrm1 (cholinergic receptor muscarinic 1)
- Chrm5 (cholinergic receptor muscarinic 5)
- Gnai2 (G protein subunit alpha i2)

Identifier: PW:0000843
Parent terms: is a acetylcholine signaling pathway
Child terms with annotated genes: acetylcholine signaling pathway via muscarinic acetylcholine receptors engaging G alphaq protein family (5); acetylcholine signaling pathway via muscarinic acetylcholine receptors engaging G alphai protein family (4)
